Regulon: Bostr.25993s0551 targets
Species: Boechera stricta
Database: PlantRegMap
Method: promoter motif matches that lie in conserved elements or pass the FunTFBS conservation filter

Targets with a functional binding site (FunTFBS) (36):
Bostr.26675s0319 Bostr.26527s0130 Bostr.15697s0206 Bostr.25219s0277 Bostr.20129s0275 Bostr.2902s0319 Bostr.10273s0009 Bostr.4824s0005 Bostr.6251s0022 Bostr.25219s0248 Bostr.15697s0205 Bostr.12659s0289 Bostr.23794s0241 Bostr.5325s0124 Bostr.3359s0070 Bostr.25219s0458 Bostr.2618s0015 Bostr.2618s0016 Bostr.26833s0367 Bostr.10089s0001 Bostr.29827s0264 Bostr.25993s0601 Bostr.27895s0173 Bostr.1460s0111 Bostr.3640s0084
Bostr.2983s0070 Bostr.25219s0234 Bostr.30275s0345 Bostr.25463s0423 Bostr.26833s0876 Bostr.10089s0002 Bostr.27895s0031 Bostr.25993s0363 Bostr.18473s0278 Bostr.26833s0075 Bostr.7867s1341

Targets with a motif in a conserved element (155):
Bostr.2444s0002, Bostr.2570s0008, Bostr.23794s0656, Bostr.2902s0089, Bostr.30275s0160, Bostr.19424s1009, Bostr.10040s0113, Bostr.1460s0160, Bostr.23794s0068, Bostr.12302s0037, Bostr.18473s0234, Bostr.7867s0217, Bostr.13129s0332, Bostr.6251s0154, Bostr.0568s0244, Bostr.26675s0201, Bostr.7867s0495, Bostr.0556s0589, Bostr.10273s0446, Bostr.2902s0318, Bostr.0556s0246, Bostr.13129s0437, Bostr.2902s0173, Bostr.19424s0405, Bostr.26675s0098,
Bostr.7128s0261, Bostr.18473s0315, Bostr.7128s0291, Bostr.10689s0075, Bostr.2021s0115, Bostr.23794s0133, Bostr.20505s0093, Bostr.10273s0244, Bostr.17775s0003, Bostr.2902s0003, Bostr.13158s0080, Bostr.7199s0001, Bostr.15774s0228, Bostr.23794s0302, Bostr.29223s0045, Bostr.25219s0429, Bostr.13671s0339, Bostr.25219s0311, Bostr.23794s0069, Bostr.7867s1257, Bostr.2983s0123, Bostr.18351s0357, Bostr.15774s0081, Bostr.5325s0026, Bostr.22495s0010,
Bostr.25993s0445, Bostr.3640s0008, Bostr.11793s0039, Bostr.12659s0324, Bostr.7867s1513, Bostr.19424s0810, Bostr.0597s0125, Bostr.3288s0213, Bostr.4485s0013, Bostr.25219s0310, Bostr.7867s0470, Bostr.12659s0327, Bostr.26833s0467, Bostr.7867s1410, Bostr.3279s0018, Bostr.2902s0138, Bostr.3640s0007, Bostr.19424s0035, Bostr.7867s1542, Bostr.0556s0060, Bostr.29827s0269, Bostr.26675s0433, Bostr.13158s0142, Bostr.7128s0002, Bostr.18351s0065,
Bostr.7128s0336, Bostr.7867s0802, Bostr.23794s0222, Bostr.15697s0432, Bostr.3359s0105, Bostr.13129s0484, Bostr.25542s0214, Bostr.23794s0206, Bostr.7128s0472, Bostr.25494s0036, Bostr.10064s0038, Bostr.10273s0157, Bostr.19424s0257, Bostr.6251s0126, Bostr.16335s0080, Bostr.20129s0152, Bostr.19424s0249, Bostr.18473s0316, Bostr.7128s0335, Bostr.13158s0361, Bostr.7867s0102, Bostr.7867s1431, Bostr.26675s0183, Bostr.29344s0010, Bostr.26833s0517,
Bostr.26675s0178, Bostr.10273s0129, Bostr.7867s1612, Bostr.7867s0664, Bostr.26675s0069, Bostr.23794s0207, Bostr.25542s0240, Bostr.28625s0197, Bostr.0556s0358, Bostr.15774s0217, Bostr.26833s0374, Bostr.26675s0199, Bostr.20129s0183, Bostr.23794s0655, Bostr.0697s0136, Bostr.7867s0803, Bostr.26527s0211, Bostr.7867s1133, Bostr.13671s0078, Bostr.13129s0151, Bostr.26527s0014, Bostr.15774s0262, Bostr.20505s0053, Bostr.19046s0031, Bostr.25463s0346,
Bostr.7921s0001, Bostr.25993s0397, Bostr.23794s0694, Bostr.2128s0133, Bostr.25993s0013, Bostr.3640s0091, Bostr.28625s0198, Bostr.23794s0240, Bostr.19424s0669, Bostr.7867s0551, Bostr.25219s0544, Bostr.18351s0384, Bostr.22157s0002, Bostr.19424s0706, Bostr.27991s0124, Bostr.20903s0125, Bostr.13671s0238, Bostr.10273s0415, Bostr.25993s0393, Bostr.0556s0170, Bostr.13404s0084, Bostr.23794s0588, Bostr.25542s0196, Bostr.26959s0013, Bostr.0568s0005,
Bostr.1460s0190, Bostr.26833s0190, Bostr.23794s0638, Bostr.26959s0295, Bostr.7867s1390
